Organism: Pseudomonas bharatica CSV86. Proteins placed by automatic annotation (unreviewed entries).

Sub-pathway: (R)-lactate from methylglyoxal
Step 1 of 2: lactoylglutathione lyase (EC 4.4.1.5). Genes: gloA (CSV86_007865, L1LXX0)
  (R)-S-lactoylglutathione = methylglyoxal + glutathione [RHEA:19069]
Step 2 of 2: hydroxyacylglutathione hydrolase (EC 3.1.2.6). Genes: gloB (CSV86_014325, L1M054)
  an S-(2-hydroxyacyl)glutathione + H2O = a 2-hydroxy carboxylate + glutathione + H(+) [RHEA:21864]

Pathway: methylglyoxal degradation (secondary metabolite metabolism) in Pseudomonas bharatica CSV86.
